Pathway: Non-homologous end-joining - Phaenicophaeus curvirostris (chestnut-breasted malkoha)
KEGG pathway pcur03450
Organism: Phaenicophaeus curvirostris (chestnut-breasted malkoha) (Eukaryotes > Animals > Birds > other Neoaves)
Derived from the reference map by orthology, which does not show that the pathway is active here.
Only part of this genome's gene assignments is listed here.
Class: Genetic Information Processing > Replication and repair

Genes
DNTT (138724102): DNA nucleotidylexotransferase [K00977; EC 2.7.7.31]
FEN1 (138720866): flap endonuclease-1 [K04799; EC 3.1.-.-]
